A KEGG organism pathway
Organism: Salinivirga cyanobacteriivorans (Prokaryotes > Bacteria > Bacteroidota > Salinivirga)
The steps and any description are KEGG's general ones. This genome's genes are matched to them by orthology.

Reactions
* D-Glucose 1-phosphate => dTDP-glucose. dTTP + D-Glucose 1-phosphate <=> Diphosphate + dTDP-glucose (R02328, EC 2.7.7.24). Catalysed by glucose-1-phosphate thymidylyltransferase: rmlA1 (L21SP5_01426).
* dTDP-glucose => dTDP-4-oxo-6-deoxy-D-glucose. dTDP-glucose <=> dTDP-4-oxo-6-deoxy-D-glucose + H2O (R06513, EC 4.2.1.46). Catalysed by dTDP-glucose 4,6-dehydratase: rfbB (L21SP5_01820).

Name of this pathway: Acarbose and validamycin biosynthesis - Salinivirga cyanobacteriivorans
KEGG pathway blq00525
Class: Metabolism > Biosynthesis of other secondary metabolites
